Redox homeostasis > enzymatic reactive oxygen scavenging
Zea mays, MapMan bin assignment (PLAZA 5.0)

Identifier: 10.2
Parent bin: Redox homeostasis
Child terms with annotated genes: Redox homeostasis > enzymatic reactive oxygen scavenging > superoxide dismutase activities (12); Redox homeostasis > enzymatic reactive oxygen scavenging > catalase (3); Redox homeostasis > enzymatic reactive oxygen scavenging > glutathione peroxidase (6)

Redox homeostasis > enzymatic reactive oxygen scavenging > superoxide dismutase activities (12):
- LOC100136885 (Superoxide dismutase)
- LOC541646 (chloroplastic iron-superoxide dismutase)
- Zm00001eb377310
- LOC103639134 (superoxide dismutase [Cu-Zn] 4AP)
- LOC100283786 (uncharacterized LOC100283786)
- LOC542260 (superoxide dismutase 2)
- LOC100274012 (superoxide dismutase)
- LOC542764 (superoxide dismutase 3)
- LOC542722 (superoxide dismutase 4)
- LOC103642449 (superoxide dismutase [Fe] 2, chloroplastic)
- LOC100282741 (superoxide dismutase 2)
- LOC100193398 (superoxide dismutase [Mn] 3.4, mitochondrial)

Redox homeostasis > enzymatic reactive oxygen scavenging > catalase (3):
- LOC542230 (catalase 2)
- LOC542369 (catalase 1)
- LOC542370 (catalase-3 (AA 1-495))

Redox homeostasis > enzymatic reactive oxygen scavenging > glutathione peroxidase (6):
LOC100272844 LOC100273297 LOC541968 LOC100283257 LOC103634626 LOC100280060
